Organism: Conexibacter arvalis. Proteins placed by automatic annotation (unreviewed entries).

Sub-pathway: (R)-pantoate from 3-methyl-2-oxobutanoate
Step 1 of 2: 3-methyl-2-oxobutanoate hydroxymethyltransferase (EC 2.1.2.11). Genes: panB (BDZ31_003608, A0A840IG58)
  (6R)-5,10-methylene-5,6,7,8-tetrahydrofolate + 3-methyl-2-oxobutanoate + H2O = 2-dehydropantoate + (6S)-5,6,7,8-tetrahydrofolate [RHEA:11824]
Step 2 of 2: 2-dehydropantoate 2-reductase (EC 1.1.1.169). Genes: BDZ31_000143 (A0A840I9G1), BDZ31_002841 (A0A840IEK2)
  (R)-pantoate + NADP(+) = 2-dehydropantoate + NADPH + H(+) [RHEA:16233]

Sub-pathway: beta-alanine from L-aspartate
Step 1 of 1: aspartate 1-decarboxylase (EC 4.1.1.11). Genes: panD (BDZ31_003609, A0A840IJA2)
  L-aspartate + H(+) = beta-alanine + CO2 [RHEA:19497]

Sub-pathway: (R)-pantothenate from (R)-pantoate and beta-alanine
Step 1 of 1: pantoate--beta-alanine ligase (AMP-forming) (EC 6.3.2.1). Genes: panC (BDZ31_003610, A0A840IGV2)
  (R)-pantoate + beta-alanine + ATP = (R)-pantothenate + AMP + diphosphate + H(+) [RHEA:10912]

Pathway: (R)-pantothenate biosynthesis (cofactor biosynthesis) in Conexibacter arvalis.
